D-Amino acid metabolism - Amycolatopsis coloradensis
KEGG pathway acor00470
Organism: Amycolatopsis coloradensis (Prokaryotes > Bacteria > Actinomycetota > Amycolatopsis)
Projected from a reference pathway through KEGG orthologs, so not all of it need apply to this organism.
Only part of this genome's gene assignments is listed here.
Class: Metabolism > Metabolism of other amino acids

## Reactions
D-Arginine => D-Ornithine. D-Arginine + H2O <=> D-Ornithine + Urea (R02458, EC 3.5.3.10). Catalysed by guanidinobutyrase / D-arginase: speB (LCL61_01870).
L-Alanine <=> D-Alanine (R00401, EC 5.1.1.1). Catalysed by alanine racemase: alr (LCL61_41130).
D-Glutamine => D-Glutamate. D-Glutamine + H2O <=> D-Glutamate + Ammonia (R01579, EC 3.5.1.2). Catalysed by phosphoribosylformylglycinamidine synthase subunit PurQ / glutaminase: purQ (LCL61_08025).
D-Glutamate => UDP-N-acetylmuramoyl-L-alanyl-D-glutamate. ATP + UDP-N-acetylmuramoyl-L-alanine + D-Glutamate <=> ADP + Orthophosphate + UDP-N-acetylmuramoyl-L-alanyl-D-glutamate (R02783, EC 6.3.2.9). Catalysed by UDP-N-acetylmuramoylalanine--D-glutamate ligase: murD (LCL61_36345).
L-Glutamate <=> D-Glutamate (R00260, EC 5.1.1.3). Catalysed by glutamate racemase: murI (LCL61_34940).
D-Cysteine => Pyruvate. D-Cysteine + H2O <=> Hydrogen sulfide + Ammonia + Pyruvate (R01874, EC 4.4.1.15). Catalysed by D-cysteine desulfhydrase: LCL61_11485.
LL-2,6-Diaminoheptanedioate <=> meso-2,6-Diaminoheptanedioate (R02735, EC 5.1.1.7). Catalysed by diaminopimelate epimerase: dapF (LCL61_32730).
meso-2,6-Diaminoheptanedioate => L-Lysine. meso-2,6-Diaminoheptanedioate <=> L-Lysine + CO2 (R00451, EC 4.1.1.20). Catalysed by diaminopimelate decarboxylase: lysA (LCL61_35420).
